# Phenylalanine, tyrosine and tryptophan biosynthesis - Halorubrum salinarum
KEGG pathway hsai00400
Organism: Halorubrum salinarum (Prokaryotes > Archaea > Methanobacteriota > Halorubrum)
Derived from the reference map by orthology, which does not show that the pathway is active here.
Class: Metabolism > Amino acid metabolism

[Tryptophan biosynthesis, chorismate => tryptophan (module M00023, complete in this genome)]
1) Chorismate => Anthranilate. Chorismate + Ammonia <=> Anthranilate + Pyruvate + H2O (R00985, EC 4.1.3.27). Catalysed by anthranilate synthase component I: trpE (HPS36_00595), HPS36_03340; anthranilate synthase component II: HPS36_00590. Alternatively: Chorismate + L-Glutamine <=> Anthranilate + Pyruvate + L-Glutamate (R00986, EC 4.1.3.27). Catalysed by anthranilate synthase component I: trpE, HPS36_03340; anthranilate synthase component II: HPS36_00590.
2) Anthranilate <=> N-(5-Phospho-D-ribosyl)anthranilate. N-(5-Phospho-D-ribosyl)anthranilate + Diphosphate <=> Anthranilate + 5-Phospho-alpha-D-ribose 1-diphosphate (R01073, EC 2.4.2.18). Catalysed by anthranilate phosphoribosyltransferase: trpD (HPS36_00605), HPS36_06110.
3) N-(5-Phospho-D-ribosyl)anthranilate <=> 1-(2-Carboxyphenylamino)-1-deoxy-D-ribulose 5-phosphate (R03509, EC 5.3.1.24). Catalysed by phosphoribosylanthranilate isomerase: HPS36_00600.
4) 1-(2-Carboxyphenylamino)-1-deoxy-D-ribulose 5-phosphate <=> Indoleglycerol phosphate. 1-(2-Carboxyphenylamino)-1-deoxy-D-ribulose 5-phosphate <=> Indoleglycerol phosphate + CO2 + H2O (R03508, EC 4.1.1.48). Catalysed by indole-3-glycerol phosphate synthase: HPS36_14175.
5) Indoleglycerol phosphate <=> L-Tryptophan. L-Serine + Indoleglycerol phosphate <=> L-Tryptophan + D-Glyceraldehyde 3-phosphate + H2O (R02722, EC 4.2.1.20). Catalysed by tryptophan synthase alpha chain: HPS36_14185; tryptophan synthase beta chain: trpB (HPS36_14180), trpB (HPS36_14970).

[Shikimate pathway, phosphoenolpyruvate + erythrose-4P => chorismate (module M00022, partly present)]
1) Phosphoenolpyruvate + D-Erythrose 4-phosphate => 2-Dehydro-3-deoxy-D-arabino-heptonate 7-phosphate. Reaction R01826. No gene is listed for this step.
2) 2-Dehydro-3-deoxy-D-arabino-heptonate 7-phosphate => 3-Dehydroquinate. Reaction R03083. No gene is listed for this step.
3) 3-Dehydroquinate <=> 3-Dehydroshikimate. 3-Dehydroquinate <=> 3-Dehydroshikimate + H2O (R03084, EC 4.2.1.10). Catalysed by 3-dehydroquinate dehydratase I: HPS36_03090.
4) 3-Dehydroshikimate <=> Shikimate. Shikimate + NADP+ <=> 3-Dehydroshikimate + NADPH + H+ (R02413, EC 1.1.1.25). Catalysed by shikimate dehydrogenase: HPS36_03325.
5) Shikimate => Shikimate 3-phosphate. ATP + Shikimate <=> ADP + Shikimate 3-phosphate (R02412, EC 2.7.1.71). Catalysed by shikimate kinase: HPS36_10260.
6) Shikimate 3-phosphate <=> 5-O-(1-Carboxyvinyl)-3-phosphoshikimate. Phosphoenolpyruvate + Shikimate 3-phosphate <=> Orthophosphate + 5-O-(1-Carboxyvinyl)-3-phosphoshikimate (R03460, EC 2.5.1.19). Catalysed by 3-phosphoshikimate 1-carboxyvinyltransferase: aroA (HPS36_02735).
7) 5-O-(1-Carboxyvinyl)-3-phosphoshikimate => Chorismate. 5-O-(1-Carboxyvinyl)-3-phosphoshikimate <=> Chorismate + Orthophosphate (R01714, EC 4.2.3.5). Catalysed by chorismate synthase: aroC (HPS36_00060).

[Phenylalanine biosynthesis, chorismate => phenylpyruvate => phenylalanine (module M00024, partly present)]
1) Chorismate <=> Prephenate (R01715, EC 5.4.99.5). Catalysed by chorismate mutase: HPS36_10265.
2) Prephenate => Phenylpyruvate. Prephenate <=> Phenylpyruvate + H2O + CO2 (R01373, EC 4.2.1.51). Catalysed by prephenate dehydratase: pheA (HPS36_04675).
3) Phenylpyruvate <=> L-Phenylalanine. L-Phenylalanine + 2-Oxoglutarate <=> Phenylpyruvate + L-Glutamate (R00694, EC 2.6.1.1, 2.6.1.9). Catalysed by aspartate aminotransferase: HPS36_01520, HPS36_13345; histidinol-phosphate aminotransferase: HPS36_14435.

[Tyrosine biosynthesis, chorismate => HPP => tyrosine (module M00025, partly present)]
1) Chorismate <=> Prephenate. Reaction R01715 (HPS36_10265), as in step 1 of module M00024.
2) Prephenate <=> 3-(4-Hydroxyphenyl)pyruvate. Prephenate + NAD+ <=> 3-(4-Hydroxyphenyl)pyruvate + CO2 + NADH + H+ (R01728, EC 1.3.1.12). Catalysed by prephenate dehydrogenase: HPS36_01195.
3) 3-(4-Hydroxyphenyl)pyruvate <=> L-Tyrosine. L-Tyrosine + 2-Oxoglutarate <=> 3-(4-Hydroxyphenyl)pyruvate + L-Glutamate (R00734, EC 2.6.1.1, 2.6.1.9). Catalysed by aspartate aminotransferase: HPS36_01520, HPS36_13345; histidinol-phosphate aminotransferase: HPS36_14435.

[Further reactions]
L-Arogenate => L-Phenylalanine. L-Arogenate <=> L-Phenylalanine + H2O + CO2 (R00691, EC 4.2.1.51). Catalysed by prephenate dehydratase: pheA.
Indoleglycerol phosphate <=> Indole. Indoleglycerol phosphate <=> Indole + D-Glyceraldehyde 3-phosphate (R02340, EC 4.2.1.20). Catalysed by tryptophan synthase alpha chain: HPS36_14185; tryptophan synthase beta chain: trpB.
Indole => L-Tryptophan. L-Serine + Indole <=> L-Tryptophan + H2O (R00674, EC 4.2.1.20). Catalysed by tryptophan synthase alpha chain: HPS36_14185; tryptophan synthase beta chain: trpB.
6-Deoxy-5-ketofructose 1-phosphate + L-Aspartate 4-semialdehyde => 2-Amino-3,7-dideoxy-D-threo-hept-6-ulosonic acid. L-Aspartate 4-semialdehyde + 6-Deoxy-5-ketofructose 1-phosphate <=> 2-Amino-3,7-dideoxy-D-threo-hept-6-ulosonic acid + Hydroxypyruvaldehyde phosphate (R08568, EC 2.2.1.10). Catalysed by fructose-bisphosphate aldolase / 2-amino-3,7-dideoxy-D-threo-hept-6-ulosonate synthase: HPS36_14190.
2-Amino-3,7-dideoxy-D-threo-hept-6-ulosonic acid => 3-Dehydroquinate. 2-Amino-3,7-dideoxy-D-threo-hept-6-ulosonic acid + H2O + NAD+ <=> 3-Dehydroquinate + Ammonia + NADH + H+ (R08569, EC 1.4.1.24). Catalysed by 3-dehydroquinate synthase II: HPS36_14195.

[Modules complete in this genome]
Tryptophan biosynthesis, chorismate => tryptophan (M00023)
